MapMan bin: External stimuli response > pathogen > pattern-triggered immunity (PTI) network
Species: Allium sativum
Database: MapMan bin assignment (PLAZA 5.0)
Identifier: 26.9.1
Parent bin: External stimuli response > pathogen
Child terms with annotated genes: External stimuli response > pathogen > pattern-triggered immunity (PTI) network > bacterial elicitor response (13); External stimuli response > pathogen > pattern-triggered immunity (PTI) network > fungal elicitor response (13); External stimuli response > pathogen > pattern-triggered immunity (PTI) network > nematode elicitor response (1)

External stimuli response > pathogen > pattern-triggered immunity (PTI) network > bacterial elicitor response (13):
- Asa0G04231
- Asa1G01977
- Asa1G03091
- Asa1G03274
- Asa2G04766
- Asa2G07451
- Asa3G01261
- Asa5G04307
- Asa5G05911
- Asa6G00432
- Asa6G04391
- Asa8G00421
- Asa8G05216

External stimuli response > pathogen > pattern-triggered immunity (PTI) network > fungal elicitor response (13):
Asa6G02401, Asa6G01366, Asa1G02498, Asa3G01334, Asa3G01333, Asa8G00578, Asa7G05618, Asa6G04424, Asa2G01831, Asa6G01365, Asa1G02497, Asa6G02400, Asa7G07060

External stimuli response > pathogen > pattern-triggered immunity (PTI) network > nematode elicitor response (1):
- Asa5G01300
